Organism: Ventosimonas gracilis. Proteins placed by automatic annotation (unreviewed entries).

Sub-pathway: precorrin-2 from uroporphyrinogen III
Step 1 of 1: uroporphyrinogen-III C-methyltransferase (EC 2.1.1.107); precorrin-2 dehydrogenase (EC 1.3.1.76); sirohydrochlorin ferrochelatase (EC 4.99.1.4). Genes: cysG (AXE65_08725, A0A139SXS0)
  uroporphyrinogen III + 2 S-adenosyl-L-methionine = precorrin-2 + 2 S-adenosyl-L-homocysteine + H(+) [RHEA:32459]
  precorrin-2 + NAD(+) = sirohydrochlorin + NADH + 2 H(+) [RHEA:15613]
  siroheme + 2 H(+) = sirohydrochlorin + Fe(2+) [RHEA:24360]

Pathway: adenosylcobalamin biosynthesis (cofactor biosynthesis) in Ventosimonas gracilis.
